A KEGG organism pathway
Organism: Cellvibrio japonicus (Prokaryotes > Bacteria > other Gammaproteobacteria > Cellvibrio)
Genes are placed on KEGG's reference pathway by orthology. The organism may not use every step.

## Reaction sequence 1
(1) D-Glucose 1-phosphate => dTDP-glucose. dTTP + D-Glucose 1-phosphate <=> Diphosphate + dTDP-glucose (R02328, EC 2.7.7.24). Catalysed by glucose-1-phosphate thymidylyltransferase: rfbA (CJA_3436).
(2) dTDP-glucose => dTDP-4-oxo-6-deoxy-D-glucose. dTDP-glucose <=> dTDP-4-oxo-6-deoxy-D-glucose + H2O (R06513, EC 4.2.1.46). Catalysed by dTDP-glucose 4,6-dehydratase: rfbB (CJA_3435).
(3) dTDP-4-oxo-6-deoxy-D-glucose <=> dTDP-4-dehydro-beta-L-rhamnose (R06514, EC 5.1.3.13). Catalysed by dTDP-4-dehydrorhamnose 3,5-epimerase: rfbC (CJA_3438).
(4) dTDP-4-dehydro-beta-L-rhamnose => dTDP-L-rhamnose. dTDP-L-rhamnose + NADP+ <=> dTDP-4-dehydro-beta-L-rhamnose + NADPH + H+ (R02777, EC 1.1.1.133). Catalysed by dTDP-4-dehydrorhamnose reductase: CJA_0748, rfbD (CJA_3437).

The pathway described above: Polyketide sugar unit biosynthesis - Cellvibrio japonicus
KEGG pathway cja00523
Class: Metabolism > Metabolism of terpenoids and polyketides

## Modules complete in this genome
- dTDP-L-Rha biosynthesis, Glc-1P => dTDP-L-Rha (M00793)
